Glycine, serine and threonine metabolism in Dysosmobacter welbionis
Subsystem of 2093857.46 (emmamglass/ProbioticsAndWomensHealth), a genome-scale metabolic model of Dysosmobacter welbionis. It holds 23 reactions and 36 genes.
The model file names no subsystems; reactions are grouped by the subsystem or pathway that their identifiers have in BiGG, VMH, KEGG or MetaCyc, so a group may be only a fragment of its pathway.
Gene identifiers with a prefix, such as fpl:Ferp_0598, appear to be sequence matches in KEGG and can belong to other species.

1. L-O-Phosphoserine phosphohydrolase, EC 3.1.3.3
   phosphoserine + H2O → Phosphate + L-Serine  (cytosol)
   Genes: fpl:Ferp_0598 or obj:EIO64_17430 or obj:EIO64_02585

2. 5,10-Methylenetetrahydrofolate:glycine hydroxymethyltransferase, EC 2.1.2.1
   L-Serine + Tetrahydrofolate ⇌ Glycine + 5-10-Methylenetetrahydrofolate + H2O  (cytosol)
   Genes: obj:EIO64_00760

3. Rxn0-5234.M.Chlamyexp.L-Allo-Threonine, EC 4.1.2.48, 4.1.2.49, 4.1.2.5
   L-Allothreonine ⇌ Glycine + Acetaldehyde  (cytosol)
   Genes: obj:EIO64_00035

4. Threonine Aldolase, EC 4.1.2.5
   L-Threonine ⇌ Glycine + Acetaldehyde  (cytosol)
   Genes: obj:EIO64_00035

5. Tryptophan Synthase, EC 4.2.1.20
   L-Serine + Indoleglycerol phosphate ⇌ H2O + L-Tryptophan + Glyceraldehyde3-phosphate  (cytosol)
   Genes: obj:EIO64_01680

6. L-Serine Ammonia-Lyase, EC 4.2.1.13, 4.3.1.17, 4.3.1.19
   L-Serine → NH3 + Pyruvate  (cytosol)
   Genes: obj:EIO64_15300 or obj:EIO64_06640 or obj:EIO64_15480 or obj:EIO64_15295

7. Homoserine Dehydrogenase, EC 1.1.1.3
   L-Homoserine + NAD ⇌ L-Aspartate4-semialdehyde + NADH + H+  (cytosol)
   Genes: obj:EIO64_16595 or obj:EIO64_17120

8. Homoserine Dehydrogenase, EC 1.1.1.3
   NADP + L-Homoserine ⇌ NADPH + H+ + L-Aspartate4-semialdehyde  (cytosol)
   Genes: obj:EIO64_16595 or obj:EIO64_17120

9. L-2,4-diaminobutyrate:2-oxoglutarate 4-aminotransferase, EC 2.6.1.-, 2.6.1.76
   L-Glutamate + L-Aspartate4-semialdehyde ⇌ L-2,4-Diaminobutyrate + 2-Oxoglutarate  (cytosol)
   Genes: cvi:CV_2798

10. 3Php Transaminase, EC 2.6.1.52
   2-Oxoglutarate + phosphoserine ⇌ L-Glutamate + 3-Phosphonooxypyruvate  (cytosol)
   Genes: obj:EIO64_03240

11. Phosphoglycerate Dehydrogenase, EC 1.1.1.95
   3-Phosphoglycerate + NAD ⇌ 3-Phosphonooxypyruvate + NADH + H+  (cytosol)
   Genes: clj:CLJU_c34760 or obj:EIO64_04060 or obj:EIO64_03245 or obj:EIO64_11945 or obj:EIO64_08665

12. L-2,4-diaminobutanoate carboxy-lyase, EC 4.1.1.86
   H+ + L-2,4-Diaminobutyrate → 1,3-Propanediamine + CO2  (cytosol)
   Genes: ppm:PPSC2_18300

13. Aspartate-Semialdehyde Dehydrogenase, EC 1.2.1.11
   4-Phospho-L-aspartate + NADPH + H+ ⇌ NADP + Phosphate + L-Aspartate4-semialdehyde  (cytosol)
   Genes: kci:CKCE_0405 or obj:EIO64_18155

14. D-Glycerate Dehydrogenase, EC 1.1.1.79, 1.1.1.81
   NADP + Glycerate ⇌ Hydroxypyruvate + NADPH + H+  (cytosol)
   Genes: papi:SG18_12025 or rgi:RGI145_06990

15. D-Glycerate Dehydrogenase, EC 1.1.1.26, 1.1.1.29, 1.1.1.81
   NAD + Glycerate ⇌ NADH + H+ + Hydroxypyruvate  (cytosol)
   Genes: papi:SG18_12025 or obj:EIO64_14325 or obj:EIO64_07435 or obj:EIO64_14520 or rgi:RGI145_06990

16. Creatine amidinohydrolase, EC 3.5.3.3
   Creatine + H2O → Urea + Sarcosine  (cytosol)
   Genes: labp:FJ695_02520

17. Aspartate Kinase, EC 2.7.2.4
   ATP + L-Aspartate ⇌ ADP + 4-Phospho-L-aspartate  (cytosol)
   Genes: obj:EIO64_17125

18. R09800, EC 3.5.4.44
   Ectoine + H2O ⇌ (2S)-2-acetamido-4-aminobutanoate  (cytosol)
   Genes: hgi:ABY42_16910 or bic:LMTR13_25690

19. ATP:L-homoserine O-phosphotransferase, EC 2.7.1.39
   ATP + L-Homoserine → ADP + H+ + O-Phospho-L-homoserine  (cytosol)
   Genes: obj:EIO64_17430

20. O-Phospho-L-homoserine phospho-lyase (adding water), EC 4.2.3.1, 4.2.99.2
   O-Phospho-L-homoserine + H2O → L-Threonine + Phosphate  (cytosol)
   Genes: obj:EIO64_01110 or obj:EIO64_16375

21. L-serine dehydratase, EC 4.3.1.19
   L-Threonine → NH3 + 2-Oxobutyrate  (cytosol)
   Genes: obj:EIO64_06640 or obj:EIO64_15480

22. L-Threonine:NAD+ oxidoreductase, EC 1.1.1.103
   NAD + L-Threonine ⇌ L-2-Amino-acetoacetate + NADH + H+  (cytosol)
   Genes: obj:EIO64_13165

23. dihydrolipoylprotein:NAD+ oxidoreductase, EC 1.8.1.4
   Dihydrolipolprotein + NAD ⇌ Lipoylprotein + NADH + H+  (cytosol)
   Genes: obj:EIO64_11530 or obj:EIO64_13280

Genes: obj:EIO64_00760, fpl:Ferp_0598, obj:EIO64_17430, obj:EIO64_02585, obj:EIO64_16595, obj:EIO64_17120, cvi:CV_2798, obj:EIO64_01680, clj:CLJU_c34760, obj:EIO64_04060, obj:EIO64_03245, obj:EIO64_11945, obj:EIO64_08665, obj:EIO64_15300, obj:EIO64_06640, obj:EIO64_15480, obj:EIO64_15295, papi:SG18_12025, rgi:RGI145_06990, obj:EIO64_14325, obj:EIO64_07435, obj:EIO64_14520, labp:FJ695_02520, kci:CKCE_0405, obj:EIO64_18155, obj:EIO64_01110, obj:EIO64_16375, obj:EIO64_17125, hgi:ABY42_16910, bic:LMTR13_25690, obj:EIO64_11530, obj:EIO64_13280, obj:EIO64_03240, obj:EIO64_13165, obj:EIO64_00035, ppm:PPSC2_18300